Gluconeogenesis in Campylobacter geochelonis

Class: Carbohydrate biosynthesis. Proteins placed by automatic annotation (unreviewed entries).

Member: glucose-6-phosphate isomerase (EC 5.3.1.9). Genes: pgi (ERS672216_01005, A0A128EIY0)
  alpha-D-glucose 6-phosphate = beta-D-fructose 6-phosphate [RHEA:11816]
Member: triose-phosphate isomerase (EC 5.3.1.1). Genes: tpiA (ERS672216_00848, A0A128EQU2)
  D-glyceraldehyde 3-phosphate = dihydroxyacetone phosphate [RHEA:18585]
Member: phosphoenolpyruvate carboxykinase (ATP) (EC 4.1.1.49). Genes: pckA (ERS672216_00626, A0A128EJJ8)
  oxaloacetate + ATP = phosphoenolpyruvate + ADP + CO2 [RHEA:18617]
